Clusters of the STRING functional association network
Organism: Streptococcus equinus

Ribosome: rpsP, efp, rpsR, rpsF, rpsG, rpsL, rpmH, rplA, rplK, rplQ, rpsK, rpsM, rpmJ, rplO, rpmD, rpsE, rplR, rplF, rpsH, rpsN, rplE, rplX, rplN, rpsQ, rpmC, rplP, rpsC, rplV, rpsS, rplB, rplW, rplC, rpsJ, rpmB, rpmF, rpsD, rplI, rpsB, rplM, rpsI, rpsO, hpf, rplU, rpmA, rplJ, rplL, ARC33965.1, rplS, rpmI, rplT, rpsT, rpmE2, rpsU
Mixed, incl. Reproduction, and DivIVA protein: ftsL, rsmH, ARC33463.1, divIB, ftsA, ftsZ, ARC34127.1, sepF, ARC34763.1, ARC34129.1, ARC34130.1
Reproduction, and Alanine racemase, N-terminal domain: ftsA, ftsZ, ARC34127.1, sepF, ARC34763.1, ARC34129.1
Ribosome: rpsP, rpsR, rpsF, rpsG, rpsL, rplA, rplK, rplQ, rpsK, rpsM, rpmJ, rplO, rpmD, rpsE, rplR, rplF, rpsH, rpsN, rplE, rplX, rplN, rpsQ, rpmC, rplP, rpsC, rplV, rpsS, rplB, rplW, rplC, rpsJ, rpmB, rpmF, rpsD, rplI, rpsB, rplM, rpsI, rpsO, rplU, rpmA, rplJ, rplL, rplS, rpmI, rplT, rpmE2
Mixed, incl. CHAP domain, and FtsX-like permease family: ARC33469.1, mreD, ARC33471.1, ftsE, ARC34277.1
Mostly uncharacterized, incl. Bacterial membrane protein YfhO, and RNA methyltransferase activity: ezrA, trmB, ARC33091.1, ARC33092.1, ARC33093.1, ARC33094.1, ARC33095.1, ARC33236.1, ARC33452.1, ARC33453.1, ARC33506.1, recU, gpsB, A6J79_04625, ARC33744.1, ARC33757.1, recX, ARC33759.1, prsA, ARC33970.1, ARC33971.1, ARC33974.1, ARC34000.1, ARC34003.1, A6J79_07445, ARC34461.1, ARC34702.1, ARC34705.1
Mixed, incl. Bacterial membrane protein YfhO, and Cytoskeleton: ezrA, ARC33236.1, ARC33452.1, ARC33453.1, A6J79_04625, ARC33744.1, prsA, ARC33970.1, ARC33971.1, ARC33974.1, ARC34000.1, ARC34003.1, A6J79_07445, ARC34461.1, ARC34705.1
Mixed, incl. Bacterial membrane protein YfhO, and Cytoskeleton: ezrA, ARC33236.1, ARC33452.1, ARC33453.1, A6J79_04625, prsA, ARC34003.1, ARC34705.1
Ribosome: rpsP, rpsR, rpsF, rpsG, rpsL, rplA, rplK, rpsK, rpsM, rplO, rpmD, rpsE, rplR, rplF, rpsH, rpsN, rplE, rplX, rplN, rpsQ, rpmC, rplP, rpsC, rplV, rpsS, rplB, rplW, rplC, rpsJ, rpsD, rpsB, rplM, rpsI, rpsO, rplJ
Mixed, incl. NUDIX domain, and Signal: ARC33744.1, ARC33970.1, ARC33971.1, ARC33974.1, ARC34000.1, A6J79_07445
rRNA-binding: rpsP, rpsR, rpsF, rpsG, rpsL, rpsK, rpsM, rpsE, rplF, rpsH, rpsN, rplE, rplN, rpsQ, rplP, rpsC, rpsS, rplB, rpsJ, rpsD, rpsB, rpsI, rpsO
Mostly uncharacterized, incl. DivIVA protein, and RNA (guanine-N7)-methylation: trmB, ARC33091.1, ARC33092.1, ARC33093.1, ARC33094.1, ARC33095.1, ARC33506.1, recU, gpsB, ARC33757.1, recX, ARC33759.1, ARC34702.1
Mixed, incl. DivIVA protein, and ArsC family: ARC33506.1, recU, gpsB, ARC33757.1, recX, ARC33759.1, ARC34702.1
